# Arginine biosynthesis - Poriferisphaera corsica
KEGG pathway pcor00220
Organism: Poriferisphaera corsica (Prokaryotes > Bacteria > Planctomycetota > Poriferisphaera)
Genes are placed on KEGG's reference pathway by orthology. The organism may not use every step.
Class: Metabolism > Amino acid metabolism

Arginine biosynthesis, ornithine => arginine (module M00844, complete in this genome):
(1) Carbamoyl phosphate + L-Ornithine => L-Citrulline. Carbamoyl phosphate + L-Ornithine <=> Orthophosphate + L-Citrulline (R01398, EC 2.1.3.3). Catalysed by ornithine carbamoyltransferase: argF (KS4_13630).
(2) L-Citrulline + L-Aspartate => N-(L-Arginino)succinate. ATP + L-Citrulline + L-Aspartate <=> AMP + Diphosphate + N-(L-Arginino)succinate (R01954, EC 6.3.4.5). Catalysed by argininosuccinate synthase: argG (KS4_32170).
(3) N-(L-Arginino)succinate => L-Arginine + Fumarate. N-(L-Arginino)succinate <=> Fumarate + L-Arginine (R01086, EC 4.3.2.1). Catalysed by argininosuccinate lyase: KS4_31630.

Ornithine-ammonia cycle (module M00978, partly present):
(1) Ammonia => L-Glutamine. ATP + L-Glutamate + Ammonia <=> ADP + Orthophosphate + L-Glutamine (R00253, EC 6.3.1.2). Catalysed by glutamine synthetase: glnA_1 (KS4_27120), glnA_2 (KS4_28260).
(2) L-Glutamine => Carbamoyl phosphate. 2 ATP + L-Glutamine + HCO3- + H2O <=> 2 ADP + Orthophosphate + L-Glutamate + Carbamoyl phosphate (R00575, EC 6.3.5.5). Catalysed by carbamoyl-phosphate synthase large subunit: carB (KS4_07790); carbamoyl-phosphate synthase small subunit: carA (KS4_21290).
(3) Carbamoyl phosphate => L-Citrulline. Reaction R01398 (argF), as in step 1 of module M00844.
(4) L-Citrulline => N-(L-Arginino)succinate. Reaction R01954 (argG), as in step 2 of module M00844.
(5) N-(L-Arginino)succinate => L-Arginine. Reaction R01086 (KS4_31630), as in step 3 of module M00844.
(6) L-Arginine => CO2 + Ammonia. Reaction R13308. No gene is listed for this step.

Ornithine biosynthesis, glutamate => ornithine (module M00028, partly present):
(1) L-Glutamate => N-Acetyl-L-glutamate. Acetyl-CoA + L-Glutamate <=> CoA + N-Acetyl-L-glutamate (R00259, EC 2.3.1.1). Catalysed by amino-acid N-acetyltransferase: argA (KS4_09990); glutamate N-acetyltransferase / amino-acid N-acetyltransferase: argJ (KS4_22600).
(2) N-Acetyl-L-glutamate => N-Acetyl-L-glutamate 5-phosphate. ATP + N-Acetyl-L-glutamate <=> ADP + N-Acetyl-L-glutamate 5-phosphate (R02649, EC 2.7.2.8). Catalysed by acetylglutamate kinase: argB (KS4_13620).
(3) N-Acetyl-L-glutamate 5-phosphate => N-Acetyl-L-glutamate 5-semialdehyde. N-Acetyl-L-glutamate 5-semialdehyde + Orthophosphate + NADP+ <=> N-Acetyl-L-glutamate 5-phosphate + NADPH + H+ (R03443, EC 1.2.1.38). Catalysed by N-acetyl-gamma-glutamyl-phosphate reductase: argC (KS4_28110).
(4) N-Acetyl-L-glutamate 5-semialdehyde => N-Acetylornithine. Reaction R02283. No gene is listed for this step.
(5) N-Acetylornithine <=> L-Ornithine. N-Acetylornithine + L-Glutamate <=> L-Ornithine + N-Acetyl-L-glutamate (R02282, EC 2.3.1.35). Catalysed by glutamate N-acetyltransferase / amino-acid N-acetyltransferase: argJ.

Further reactions:
- L-Glutamate <=> Ammonia. L-Glutamate + NAD+ + H2O <=> 2-Oxoglutarate + Ammonia + NADH + H+ (R00243, EC 1.4.1.3). Catalysed by glutamate dehydrogenase (NAD(P)+): gdhA (KS4_18670).
- L-Glutamate <=> Ammonia. L-Glutamate + NADP+ + H2O <=> 2-Oxoglutarate + Ammonia + NADPH + H+ (R00248, EC 1.4.1.3). Catalysed by glutamate dehydrogenase (NAD(P)+): gdhA.
- L-Glutamine => Ammonia. L-Glutamine + H2O <=> L-Glutamate + Ammonia (R00256, EC 3.5.1.2, 6.3.5.5). Catalysed by carbamoyl-phosphate synthase large subunit: carB; carbamoyl-phosphate synthase small subunit: carA; phosphoribosylformylglycinamidine synthase subunit PurQ / glutaminase: purQ (KS4_19170).
- 2-Oxoglutarate => L-Glutamate. L-Aspartate + 2-Oxoglutarate <=> Oxaloacetate + L-Glutamate (R00355, EC 2.6.1.1). Catalysed by aspartate aminotransferase: aspC (KS4_11950).

Compounds on the reference map, across all species:
CO2; Ammonia; L-Glutamate; 2-Oxoglutarate; L-Aspartate; L-Arginine; L-Glutamine; L-Ornithine; Urea; Fumarate; Carbamoyl phosphate; L-Citrulline; N-Acetylornithine; N-Acetyl-L-glutamate; Urea-1-carboxylate; N-Acetyl-L-glutamate 5-semialdehyde; N-(L-Arginino)succinate; N-Acetyl-L-glutamate 5-phosphate; N-Acetyl-L-citrulline; LysW-L-glutamate; LysW-L-glutamyl 5-phosphate; LysW-L-glutamate 5-semialdehyde; LysW-L-ornithine

Modules complete in this genome:
- Arginine biosynthesis, ornithine => arginine (M00844)

Related pathways:
- Citrate cycle (TCA cycle); Pyrimidine metabolism; Alanine, aspartate and glutamate metabolism; Arginine and proline metabolism; D-Amino acid metabolism; Nitrogen metabolism
